A KEGG organism pathway
Organism: Pseudolysobacter antarcticus (Prokaryotes > Bacteria > other Gammaproteobacteria > Pseudolysobacter)
The steps and any description are KEGG's general ones. This genome's genes are matched to them by orthology.
Only part of this genome's gene assignments is listed here.

Reaction sequence 1 (genes listed for only part of it):
1. Chorismate <=> 4-Hydroxybenzoate. 4-Hydroxybenzoate + Pyruvate <=> Chorismate (R01302, EC 4.1.3.40). Catalysed by chorismate lyase / 3-hydroxybenzoate synthase: ELE36_19945.
2. 4-Hydroxybenzoate + all-trans-Polyprenyl diphosphate => 4-Hydroxy-3-polyprenylbenzoate. all-trans-Polyprenyl diphosphate + 4-Hydroxybenzoate <=> 4-Hydroxy-3-polyprenylbenzoate + Diphosphate (R05000, EC 2.5.1.39). Catalysed by 4-hydroxybenzoate polyprenyltransferase: ELE36_00965.
3. 4-Hydroxy-3-polyprenylbenzoate => 2-Polyprenylphenol. Reaction R04985.
4. 2-Polyprenylphenol => 2-Polyprenyl-6-hydroxyphenol. 2-Polyprenylphenol + NADPH + H+ + Oxygen <=> 2-Polyprenyl-6-hydroxyphenol + NADP+ + H2O (R08768, EC 1.14.13.240). Catalysed by 2-polyprenylphenol 6-hydroxylase: ELE36_05755.
5. 2-Polyprenyl-6-hydroxyphenol => 2-Polyprenyl-6-methoxyphenol. 2-Polyprenyl-6-hydroxyphenol + S-Adenosyl-L-methionine <=> 2-Polyprenyl-6-methoxyphenol + S-Adenosyl-L-homocysteine (R08769, EC 2.1.1.222). Catalysed by 2-polyprenyl-6-hydroxyphenyl methylase / 3-demethylubiquinone-9 3-methyltransferase: ubiG (ELE36_12445).
6. 2-Polyprenyl-6-methoxyphenol => 2-Methoxy-6-all-trans-polyprenyl-1,4-benzoquinol. Reaction R12658.
7. 2-Methoxy-6-all-trans-polyprenyl-1,4-benzoquinol => 5-Methoxy-2-methyl-3-(all-trans-polyprenyl)benzene-1,4-diol. S-Adenosyl-L-methionine + 2-Methoxy-6-all-trans-polyprenyl-1,4-benzoquinol <=> S-Adenosyl-L-homocysteine + 5-Methoxy-2-methyl-3-(all-trans-polyprenyl)benzene-1,4-diol (R09737, EC 2.1.1.201). Catalysed by demethylmenaquinone methyltransferase / 2-methoxy-6-polyprenyl-1,4-benzoquinol methylase: ubiE (ELE36_18670).
8. 5-Methoxy-2-methyl-3-(all-trans-polyprenyl)benzene-1,4-diol => 3-Demethylubiquinol. 5-Methoxy-2-methyl-3-(all-trans-polyprenyl)benzene-1,4-diol + Reduced acceptor + Oxygen <=> 3-Demethylubiquinol + Acceptor + H2O (R12067, EC 1.14.99.60). Catalysed by 3-demethoxyubiquinol 3-hydroxylase: coq7 (ELE36_02480), ELE36_13665.
9. 3-Demethylubiquinol => Ubiquinol. S-Adenosyl-L-methionine + 3-Demethylubiquinol <=> S-Adenosyl-L-homocysteine + Ubiquinol (R12657, EC 2.1.1.64). Catalysed by 2-polyprenyl-6-hydroxyphenyl methylase / 3-demethylubiquinone-9 3-methyltransferase: ubiG.

Further reactions:
1,4-Dihydroxy-2-naphthoyl-CoA => 1,4-Dihydroxy-2-naphthoate. 1,4-Dihydroxy-2-naphthoyl-CoA + H2O <=> 1,4-Dihydroxy-2-naphthoate + CoA (R07262, EC 3.1.2.28). Catalysed by 1,4-dihydroxy-2-naphthoyl-CoA hydrolase: ELE36_01070.
Demethylmenaquinol => Menaquinol. Demethylmenaquinol + S-Adenosyl-L-methionine <=> Menaquinol + S-Adenosyl-L-homocysteine (R09736, EC 2.1.1.163). Catalysed by demethylmenaquinone methyltransferase / 2-methoxy-6-polyprenyl-1,4-benzoquinol methylase: ubiE.
Phylloquinone => Phylloquinol. Phylloquinone + NADH + H+ <=> Phylloquinol + NAD+ (R03816, EC 1.6.5.2). Catalysed by NAD(P)H dehydrogenase (quinone): ELE36_00285, ELE36_15255.
Links 2-Polyprenyl-3-methyl-6-methoxy-1,4-benzoquinone and 2-Polyprenyl-3-methyl-5-hydroxy-6-methoxy-1,4-benzoquinone. 2-Polyprenyl-3-methyl-6-methoxy-1,4-benzoquinone + Reduced acceptor + Oxygen <=> 2-Polyprenyl-3-methyl-5-hydroxy-6-methoxy-1,4-benzoquinone + Acceptor + H2O (R08775, EC 1.14.13.-). Catalysed by 3-demethoxyubiquinol 3-hydroxylase: coq7, ELE36_13665.
Menaquinone => Menaquinol. Menaquinone + H+ + NADH <=> Menaquinol + NAD+ (R02964, EC 1.6.5.2). Catalysed by NAD(P)H dehydrogenase (quinone): ELE36_00285, ELE36_15255.
3-(4-Hydroxyphenyl)pyruvate => Homogentisate. 3-(4-Hydroxyphenyl)pyruvate + Oxygen <=> Homogentisate + CO2 (R02521, EC 1.13.11.27). Catalysed by 4-hydroxyphenylpyruvate dioxygenase: hppD (ELE36_16705).
2-Polyprenyl-6-methoxy-1,4-benzoquinone + S-Adenosyl-L-methionine <=> 2-Polyprenyl-3-methyl-6-methoxy-1,4-benzoquinone + S-Adenosyl-L-homocysteine (R08774). Catalysed by demethylmenaquinone methyltransferase / 2-methoxy-6-polyprenyl-1,4-benzoquinol methylase: ubiE.

This pathway is Ubiquinone and other terpenoid-quinone biosynthesis - Pseudolysobacter antarcticus.
KEGG pathway xbc00130
Class: Metabolism > Metabolism of cofactors and vitamins
